Glycogen biosynthesis in Desulfolutivibrio sulfodismutans

Class: Glycan biosynthesis. Proteins placed by automatic annotation (unreviewed entries).

Member: starch synthase (EC 2.4.1.21). Genes: glgA (G3N56_10395, A0A7K3NPL7)
  [(1->4)-alpha-D-glucosyl](n) + ADP-alpha-D-glucose = [(1->4)-alpha-D-glucosyl](n+1) + ADP + H(+) [RHEA:18189]
Other members. Genes: glgB (G3N56_07175, A0A7K3NL15), glgB (G3N56_10400, A0A7K3NLS6)
